One subsystem of Paraburkholderia_fungorum_MAG_03__testmultiplegenomes_RAST_fbamodel_SEED_model (TheMEMOLab/SalmonMicrobialGenomeAtlas_SMGA), a genome-scale metabolic model of Paraburkholderia fungorum: 9 reactions and 10 genes.
The model file names no subsystems; reactions are grouped by the subsystem or pathway that their identifiers have in BiGG, VMH, KEGG or MetaCyc, so a group may be only a fragment of its pathway.

- H2O + L-Arabinono-1,4-lactone => H+ + L-Arabinonate in the cytosol_0. L-Arabinono-1,4-lactone lactonohydrolase (EC 3.1.1.15), encoded by Paraburkholderia_fungorum_MAG_03__testmultiplegenomes.RAST.CDS.4766.
- L-Arabinonate => H2O + 2-Dehydro-3-deoxy-L-pentonate in the cytosol_0. L-Arabinonate hydro-lyase (EC 4.2.1.25), encoded by Paraburkholderia_fungorum_MAG_03__testmultiplegenomes.RAST.CDS.4316 or Paraburkholderia_fungorum_MAG_03__testmultiplegenomes.RAST.CDS.6333.
- 2-Dehydro-3-deoxy-L-pentonate => H2O + 2,5-Dioxopentanoate in the cytosol_0. 2-Dehydro-3-deoxy-L-arabinonate hydro-lyase (EC 4.2.1.141, 4.2.1.43), encoded by Paraburkholderia_fungorum_MAG_03__testmultiplegenomes.RAST.CDS.4785.
- D-Mucic acid => H2O + 5-Dehydro-4-deoxy-D-glucarate in the cytosol_0. galactarate hydro lyase 5 dehydro 4 deoxy D glucarate forming (EC 4.2.1.42), encoded by Paraburkholderia_fungorum_MAG_03__testmultiplegenomes.RAST.CDS.5553.
- H+ + 5-Dehydro-4-deoxy-D-glucarate => H2O + CO2 + 2,5-Dioxopentanoate in the cytosol_0. 5-Dehydro-4-deoxy-D-glucarate hydro-lyase (decarboxylating) (EC 4.2.1.41), encoded by Paraburkholderia_fungorum_MAG_03__testmultiplegenomes.RAST.CDS.2849 or Paraburkholderia_fungorum_MAG_03__testmultiplegenomes.RAST.CDS.5551.
- 5-Dehydro-4-deoxy-D-glucarate <=> Pyruvate + Tartronate semialdehyde in the cytosol_0. 5-Dehydro-4-deoxy-D-glucarate tartronate-semialdehyde-lyase (EC 4.1.2.20), encoded by Paraburkholderia_fungorum_MAG_03__testmultiplegenomes.RAST.CDS.198 or Paraburkholderia_fungorum_MAG_03__testmultiplegenomes.RAST.CDS.5547.
- Pyruvate + Tartronate semialdehyde <=> 2-Dehydro-3-deoxy-D-glucarate in the cytosol_0. rxn02346 (EC 4.1.2.20), encoded by Paraburkholderia_fungorum_MAG_03__testmultiplegenomes.RAST.CDS.198 or Paraburkholderia_fungorum_MAG_03__testmultiplegenomes.RAST.CDS.5547.
- D-Glucarate => H2O + 2-Dehydro-3-deoxy-D-glucarate in the cytosol_0. D-glucarate hydro-lyase (EC 4.2.1.40), encoded by Paraburkholderia_fungorum_MAG_03__testmultiplegenomes.RAST.CDS.2848.
- D-Glucarate => H2O + 5-Dehydro-4-deoxy-D-glucarate in the cytosol_0. D-Glucarate hydro-lyase (EC 4.2.1.40), encoded by Paraburkholderia_fungorum_MAG_03__testmultiplegenomes.RAST.CDS.2848.

Subsystem: Ascorbate and aldarate metabolism